A KEGG organism pathway
Organism: Rahnella aceris Y9602 (Prokaryotes > Bacteria > Enterobacteria > Rahnella)
The steps and any description are KEGG's general ones. This genome's genes are matched to them by orthology.

Reactions
  Malonyl-CoA + Acyl-carrier protein => Malonyl-[acyl-carrier protein]. Malonyl-CoA + Acyl-carrier protein <=> CoA + Malonyl-[acyl-carrier protein] (R01626, EC 2.3.1.39). Catalysed by [acyl-carrier-protein] S-malonyltransferase: Rahaq_2956.
  Apo-[acyl-carrier protein] => Acyl-carrier protein. CoA + Apo-[acyl-carrier protein] <=> Adenosine 3',5'-bisphosphate + Acyl-carrier protein (R01625, EC 2.7.8.7). Catalysed by holo-[acyl-carrier protein] synthase: Rahaq_3430.

Other genes on the map
  Rahaq_0898: putative acyl carrier protein [K02078]
  Rahaq_0899: phosphopantetheine-binding protein [K02078]
  Rahaq_4684: hypothetical protein [K02078]

Name of this pathway: Mycolic acid biosynthesis - Rahnella aceris Y9602
KEGG pathway rah00074
Class: Metabolism > Lipid metabolism
